Shigella flexneri
=================

Carbohydrate-active enzymes of this genome, by CAZy family (locus or protein name [GenBank protein]).
Taxonomy ID: 623
Lineage: cellular organisms; Bacteria; Pseudomonadati; Pseudomonadota; Gammaproteobacteria; Enterobacterales; Enterobacteriaceae; Shigella
Glycoside Hydrolases (GH) in 44 proteins; GlycosylTransferases (GT) in 39 proteins; Carbohydrate Esterases (CE) in 4 proteins; Carbohydrate-Binding Modules (CBM) in 8 proteins

GH1
  NCTC1_03176 (BglA) [CDX08312.1]
  NCTC1_04030 (BglB) [CDX09131.1]
GH2
  NCTC1_03378 (EbgA) [CDX08504.1]
  NCTC1_01779 (UidA) (fragment) [CDX06996.1]
GH3
  NCTC1_01165 (NagZ) [CDX06406.1]
  NCTC1_02436 (BglX) [CDX07606.1]
GH4
  NCTC1_04461 (MelA) [CDX09529.1]
  NCTC1_01611 (CelF) [CDX06834.1]
  NCTC1_04077 (Aglb_1) (fragment) [CDX09177.1]
  NCTC1_04078 (Aglb_2) (fragment) [CDX09178.1]
  NCTC1_04079 (Aglb_3) (fragment) [CDX09179.1]
GH8
  NCTC1_03846 (YhjM) [CDX08957.1]
GH13
  NCTC1_01389 (Ycjm-1) (fragment) [CDX06624.1]
  NCTC1_01392 (Ycjm-2) (fragment) [CDX06627.1]
  NCTC1_03910 (MalS) [CDX09014.1]
  NCTC1_04617 (TreC) [CDX09678.1]
  NCTC1_02142 (AmyA) [CDX07335.1]
GH23
  NCTC1_02866 (MltF) [CDX08022.1]
  NCTC1_00237 (Slt_1) [CDX05523.1]
  NCTC1_03251 (MltC) [CDX08384.1]
  NCTC1_04805 (Slt_2) [CDX09855.1]
  NCTC1_01252 (MltE) [CDX06492.1]
GH23+CBM50+CBM50
  NCTC1_00208 (MltD) [CDX05496.1]
GH24
  NCTC1_00913 [CDX06162.1]
GH25
  NCTC1_02379 (YegX) [CDX07553.1]
GH31
  NCTC1_04276 (YihQ) [CDX09357.1]
  NCTC1_03990 (YicI) [CDX09093.1]
GH32
  NCTC1_02666 (SacA) [CDX07833.1]
GH37
  NCTC1_01265 (TreA) [CDX06505.1]
  NCTC1_03832 (TreF) [CDX08943.1]
GH38
  NCTC1_00600 (MngB) [CDX05867.1]
GH63
  NCTC1_03384 (YgjK) [CDX08510.1]
GH65
  NCTC1_01402 (YcjT) [CDX06637.1]
GH73
  NCTC1_03909 (BaX) [CDX09013.1]
  NCTC1_01136 (FlgJ) [CDX06379.1]
GH77
  NCTC1_03719 (MalQ) [CDX08831.1]
GH102
  NCTC1_03110 (MltA) [CDX08251.1]
GH103
  NCTC1_02999 (MltB) [CDX08143.1]
GH186
  NCTC1_01088 (MdoG) [CDX06333.1]
  NCTC1_01917 (MdoD) [CDX07127.1]
GHnc
  NCTC1_01154 (YceG) [CDX06395.1]
GT2
  NCTC1_02307 [CDX07484.1]
  NCTC1_01089 (MdoH) [CDX06334.1]
  NCTC1_02566 (ArnC) [CDX07734.1]
  NCTC1_02303 (fragment) [CDX07480.1]
  NCTC1_02304 (fragment) [CDX07481.1]
  NCTC1_02306 (fragment) [CDX07483.1]
  NCTC1_02331 (Wcaa_1) (fragment) [CDX07507.1]
  NCTC1_02332 (Wcaa_2) (fragment) [CDX07508.1]
  NCTC1_03849 (Bcsa_2) (fragment) [CDX08960.1]
  NCTC1_00323 (GtrbI) [CDX05605.1]
GT4
  NCTC1_03958 (CotsA) [CDX09062.1]
  NCTC1_02322 (WcaI) [CDX07498.1]
  NCTC1_03963 (RfaG) [CDX09067.1]
  NCTC1_02316 (WcaL) [CDX07492.1]
GT5
  NCTC1_03733 (GlgA) [CDX08845.1]
GT8
  NCTC1_03961 (Rfaj_2) [CDX09065.1]
  NCTC1_03959 (Rfaj_1) [CDX09063.1]
GT9
  NCTC1_03955 (RfaF) [CDX09059.1]
  NCTC1_03956 (RfaC) [CDX09060.1]
  NCTC1_03964 (RfaQ) [CDX09068.1]
GT19
  NCTC1_00178 (LpxB) [CDX05470.1]
GT20
  NCTC1_02110 (OtsA) (fragment) [CDX07306.1]
GT26
  NCTC1_04181 (TagA) [CDX09275.1]
GT28
  NCTC1_00088 (MurG) [CDX05383.1]
GT30
  NCTC1_03967 (WaaA) [CDX09070.1]
GT35
  NCTC1_03720 (MalP) [CDX08832.1]
  b3428 (GlgP) [CDX08844.1]
GT51
  NCTC1_00144 (MrcB) [CDX05437.1]
  NCTC1_03695 (MrcA) [CDX08807.1]
  NCTC1_03524 (MtgA) (fragment) [CDX08642.1]
  NCTC1_02820 (PbpC) (fragment) [CDX07981.1]
GT56
  NCTC1_04179 (WecF) [CDX09273.1]
GT83
  NCTC1_02569 (ArnT) [CDX07737.1]
GT119
  NCTC1_00696 (MrdB) [CDX05954.1]
  NCTC1_00087 (FtsW) [CDX05382.1]
GT120
  NCTC1_04180 (WzyE) [CDX09274.1]
GT121
  NCTC1_03957 [CDX09061.1]
GT126
  NCTC1_02305 [CDX07482.1]
GTnc
  NCTC1_02329 (WcaC) [CDX07505.1]
CE8
  NCTC1_00909 (YbhC) [CDX06158.1]
CE9
  NCTC1_03441 (Naga_2) (fragment) [CDX08565.1]
  NCTC1_00656 (Naga_1) [CDX05922.1]
CE11
  b0096 (LpxC) [CDX05389.1]
CBM34+GH13
  NCTC1_00350 (MalZ) [CDX05631.1]
CBM48+GH13
  NCTC1_03735 (GlgX) [CDX08847.1]
  NCTC1_03736 (GlgB) [CDX08848.1]
CBM50
  NCTC1_03154 (Nlpd_2) [CDX08290.1]
  NCTC1_03043 (Nlpd_1) [CDX08187.1]
  NCTC1_02960 (YgaU) [CDX08110.1]
  NCTC1_02021 (YebA) [CDX07223.1]